One subsystem of 157792.3 (emmamglass/ProbioticsAndWomensHealth), a genome-scale metabolic model of Halopseudomonas xiamenensis: 15 reactions and 12 genes.
The model file names no subsystems; reactions are grouped by the subsystem or pathway that their identifiers have in BiGG, VMH, KEGG or MetaCyc, so a group may be only a fragment of its pathway.
Identifiers like gob:Gobs_1373 are KEGG genes, often of other species, which seem to stand in for this genome's matching genes.

- Pyridoxol + NADP <-> Pyridoxal + NADPH + H+ in the cytosol. PYRIDOXINE-4-DEHYDROGENASE-RXN (EC 1.1.1.65), encoded by gob:Gobs_1373 or pfw:PF1751_v1c25320.
- ATP + Pyridoxal <-> ADP + Pyridoxal phosphate + H+ in the cytosol. Rxnbwi-11.D (EC 2.7.1.35), encoded by dko:I596_2873.
- 4-(Phosphonooxy)-threonine + NAD <-> 2-Amino-3-oxo-4-phosphonooxybutyrate + NADH + H+ in the cytosol. NAD-dependent threonine 4-phosphate dehydrogenase (EC 1.1.1.262), encoded by pap:PSPA7_0737 or rhj:HZY79_12550.
- H+ + 2-Amino-3-oxo-4-phosphonooxybutyrate -> CO2 + 3-Amino-2-oxopropyl phosphate in the cytosol. rxn05116, encoded by pap:PSPA7_0737 or rhj:HZY79_12550.
- 3-Amino-2-oxopropyl phosphate + 1-deoxy-D-xylulose5-phosphate -> Phosphate + Pyridoxine phosphate + 2 H2O + H+ in the cytosol. pyridoxine 5'-phosphate synthase (EC 2.6.99.2), encoded by ctt:CtCNB1_0984 or pae:PA0773.
- O2 + Pyridoxine phosphate -> Pyridoxal phosphate + H2O2 in the cytosol. 1.4.3.5 (Plastidal), encoded by ppt:PPS_4132.
- ATP + Pyridoxol <-> ADP + H+ + Pyridoxine phosphate in the cytosol. 2.7.1.35 (Plastidal) (EC 2.7.1.-), encoded by dko:I596_2873.
- O2 + Pyridoxol -> H2O2 + Pyridoxal in the cytosol. Pyridoxine:oxygen oxidoreductase (deaminating) (EC 1.1.3.12, 1.4.3.5), encoded by ppt:PPS_4132.
- PM + H2O + O2 -> NH3 + H2O2 + Pyridoxal in the cytosol. Pyridoxamine:oxygen oxidoreductase (deaminating) (EC 1.4.3.5), encoded by ppt:PPS_4132.
- H2O + NAD + D-Erythrose4-phosphate <-> 4-Phosphoerythronate + NADH + 2 H+ in the cytosol. D-erythrose 4-phosphate:NAD+ oxidoreductase (EC 1.2.1.72), encoded by ppse:BN5_0345.
- NAD + 4-Phosphoerythronate <-> 2-Oxo-3-hydroxy-4-phosphobutanoate + NADH + H+ in the cytosol. 4-phospho-D-erythronate:NAD+ 2-oxidoreductase (EC 1.1.1.290), encoded by pap:PSPA7_4010.
- 4-(Phosphonooxy)-threonine + 2-Oxoglutarate <-> L-Glutamate + 2-Oxo-3-hydroxy-4-phosphobutanoate in the cytosol. O-Phospho-4-hydroxy-L-threonine:2-oxoglutarate aminotransferase (EC 2.6.1.52), encoded by pkr:AYO71_22395.
- H2O + 4-(Phosphonooxy)-threonine -> 4-Hydroxy-L-threonine + Phosphate in the cytosol. O-Phospho-4-hydroxy-L-threonine phospho-lyase (adding water) (EC 4.2.3.1), encoded by pdr:H681_18630.
- ATP + PM <-> ADP + H+ + Pyridoxamine phosphate in the cytosol. 2.7.1.35 (Plastidal), encoded by dko:I596_2873.
- Pyridoxamine phosphate + H2O + O2 -> NH3 + Pyridoxal phosphate + H2O2 in the cytosol. 1.4.3.5 (Plastidal), encoded by ppt:PPS_4132.

Genes: ctt:CtCNB1_0984, pae:PA0773, gob:Gobs_1373, pfw:PF1751_v1c25320, pap:PSPA7_0737, rhj:HZY79_12550, ppt:PPS_4132, ppse:BN5_0345, pdr:H681_18630, pap:PSPA7_4010, pkr:AYO71_22395, dko:I596_2873

Subsystem: Vitamin B6 metabolism